Organism: Ureibacillus xyleni. Proteins placed by automatic annotation (unreviewed entries).

Sub-pathway: UDP from UMP (UMPK route)
Step 1 of 1: UMP kinase (EC 2.7.4.22). Genes: pyrH (SAMN05880501_101616, A0A285RHJ6)
  UMP + ATP = UDP + ADP [RHEA:24400]

Sub-pathway: CTP from UDP
Step 2 of 2: CTP synthase (glutamine hydrolyzing) (EC 6.3.4.2). Genes: pyrG (SAMN05880501_10169, A0A285R770)
  UTP + L-glutamine + ATP + H2O = CTP + L-glutamate + ADP + phosphate + 2 H(+) [RHEA:26426]
  UTP + NH4(+) + ATP = CTP + ADP + phosphate + 2 H(+) [RHEA:16597]
  L-glutamine + H2O = L-glutamate + NH4(+) [RHEA:15889]

Pathway: CTP biosynthesis via de novo pathway (pyrimidine metabolism) in Ureibacillus xyleni.
